A KEGG organism pathway
Organism: Geomonas oryzisoli (Prokaryotes > Bacteria > Thermodesulfobacteriota > Geomonas)
Derived from the reference map by orthology, which does not show that the pathway is active here.
Only part of this genome's gene assignments is listed here.

[Reaction sequence 1]
(1) Cob(II)yrinate a,c diamide => Adenosyl cobyrinate a,c diamide. 2 ATP + 2 Cob(II)yrinate a,c diamide + [Reduced NADPH---hemoprotein reductase] <=> 2 Triphosphate + 2 Adenosyl cobyrinate a,c diamide + [Oxidized NADPH---hemoprotein reductase] (R12184, EC 2.5.1.17). Catalysed by cob(I)alamin adenosyltransferase: cobO (KP004_07370), cobO (KP004_13875).
(2) Adenosyl cobyrinate a,c diamide => Adenosyl cobyrinate hexaamide. Adenosyl cobyrinate a,c diamide + 4 L-Glutamine + 4 ATP + 4 H2O <=> Adenosyl cobyrinate hexaamide + 4 L-Glutamate + 4 Orthophosphate + 4 ADP (R05225, EC 6.3.5.10). Catalysed by adenosylcobyric acid synthase: KP004_17045.
(3) Adenosyl cobyrinate hexaamide => Adenosyl cobinamide. ATP + Adenosyl cobyrinate hexaamide + (R)-1-Aminopropan-2-ol <=> ADP + Orthophosphate + Adenosyl cobinamide (R07302, EC 6.3.1.10). Catalysed by adenosylcobinamide-phosphate synthase: cbiB (KP004_17040).
(4) Adenosyl cobinamide => Adenosyl cobinamide phosphate. Adenosyl cobinamide + ATP <=> Adenosyl cobinamide phosphate + ADP (R05221, EC 2.7.1.156). Catalysed by adenosylcobinamide kinase / adenosylcobinamide-phosphate guanylyltransferase: cobU (KP004_18230). Alternatively: Adenosyl cobinamide + GTP <=> Adenosyl cobinamide phosphate + GDP (R06558, EC 2.7.1.156). Catalysed by adenosylcobinamide kinase / adenosylcobinamide-phosphate guanylyltransferase: cobU.
* Alternative to steps 3-4: Adenosyl cobyrinate hexaamide => Adenosyl cobinamide phosphate. Adenosyl cobyrinate hexaamide + D-1-Aminopropan-2-ol O-phosphate + ATP <=> Adenosyl cobinamide phosphate + ADP + Orthophosphate (R06529, EC 6.3.1.10). Catalysed by adenosylcobinamide-phosphate synthase: cbiB.
(5) Adenosyl cobinamide phosphate => Adenosine-GDP-cobinamide. Adenosyl cobinamide phosphate + GTP <=> Adenosine-GDP-cobinamide + Diphosphate (R05222, EC 2.7.7.62). Catalysed by adenosylcobinamide kinase / adenosylcobinamide-phosphate guanylyltransferase: cobU.
(6) New starting compound: Dimethylbenzimidazole => N1-(5-Phospho-alpha-D-ribosyl)-5,6-dimethylbenzimidazole. Nicotinate D-ribonucleotide + Dimethylbenzimidazole <=> Nicotinate + N1-(5-Phospho-alpha-D-ribosyl)-5,6-dimethylbenzimidazole + H+ (R04148, EC 2.4.2.21). Catalysed by nicotinate-nucleotide--dimethylbenzimidazole phosphoribosyltransferase: cobT (KP004_18225).
(7) N1-(5-Phospho-alpha-D-ribosyl)-5,6-dimethylbenzimidazole => alpha-Ribazole. N1-(5-Phospho-alpha-D-ribosyl)-5,6-dimethylbenzimidazole + H2O <=> alpha-Ribazole + Orthophosphate (R04594, EC 3.1.3.73). Catalysed by alpha-ribazole phosphatase: KP004_18215.
(8) Adenosine-GDP-cobinamide + alpha-Ribazole => Cobamide coenzyme. Cobamide coenzyme + GMP <=> Adenosine-GDP-cobinamide + alpha-Ribazole (R05223, EC 2.7.8.26). Catalysed by adenosylcobinamide-GDP ribazoletransferase: cobS (KP004_18220).

[Reaction sequence 2]
(1) L-Glutamyl-tRNA(Glu) => (S)-4-Amino-5-oxopentanoate. L-Glutamyl-tRNA(Glu) + NADPH + H+ <=> (S)-4-Amino-5-oxopentanoate + tRNA(Glu) + NADP+ (R04109, EC 1.2.1.70). Catalysed by glutamyl-tRNA reductase: hemA (KP004_01205).
(2) (S)-4-Amino-5-oxopentanoate => 5-Aminolevulinate. 5-Aminolevulinate <=> (S)-4-Amino-5-oxopentanoate (R02272, EC 5.4.3.8). Catalysed by glutamate-1-semialdehyde 2,1-aminomutase: KP004_09040, hemL (KP004_18935).
(3) 5-Aminolevulinate => Porphobilinogen. 2 5-Aminolevulinate <=> Porphobilinogen + 2 H2O (R00036, EC 4.2.1.24). Catalysed by porphobilinogen synthase: hemB (KP004_01220).
(4) Porphobilinogen => Hydroxymethylbilane. 4 Porphobilinogen + H2O <=> Hydroxymethylbilane + 4 Ammonia (R00084, EC 2.5.1.61). Catalysed by hydroxymethylbilane synthase: hemC (KP004_01210).
(5) Hydroxymethylbilane => Uroporphyrinogen III. Hydroxymethylbilane <=> Uroporphyrinogen III + H2O (R03165, EC 4.2.1.75). Catalysed by uroporphyrinogen III methyltransferase / synthase: cobA (KP004_01215).
(6) Uroporphyrinogen III => Precorrin 2. 2 S-Adenosyl-L-methionine + Uroporphyrinogen III <=> 2 S-Adenosyl-L-homocysteine + Precorrin 2 (R03194, EC 2.1.1.107). Catalysed by uroporphyrinogen III methyltransferase / synthase: cobA.
(7) Precorrin 2 => Sirohydrochlorin. Precorrin 2 + NAD+ <=> Sirohydrochlorin + NADH + H+ (R03947, EC 1.3.1.76). Catalysed by precorrin-2 dehydrogenase: KP004_01195.
(8) Sirohydrochlorin => Siroheme. Siroheme + 2 H+ <=> Fe2+ + Sirohydrochlorin (R02864, EC 4.99.1.4). Catalysed by sirohydrochlorin ferrochelatase: KP004_17080.

[Reaction sequence 3 (genes listed for only part of it)]
(1) Uroporphyrinogen III => Precorrin 2. Reaction R03194 (cobA), as in step 6 of reaction sequence 2.
(2) Precorrin 2 => Sirohydrochlorin. Reaction R03947 (KP004_01195), as in step 7 of reaction sequence 2.
(3) Sirohydrochlorin => Cobalt-sirohydrochlorin. Reaction R05807.
(4) Cobalt-sirohydrochlorin => Cobalt-factor III. Cobalt-sirohydrochlorin + S-Adenosyl-L-methionine <=> Cobalt-factor III + S-Adenosyl-L-homocysteine (R05808, EC 2.1.1.151). Catalysed by precorrin-2/cobalt-factor-2 C20-methyltransferase: cobI (KP004_17060).
(5) Cobalt-factor III => Cobalt-precorrin 4. Reaction R11580.
(6) Cobalt-precorrin 4 => Cobalt-precorrin 5A. Cobalt-precorrin 4 + S-Adenosyl-L-methionine <=> Cobalt-precorrin 5A + S-Adenosyl-L-homocysteine (R05810, EC 2.1.1.271). Catalysed by precorrin-4/cobalt-precorrin-4 C11-methyltransferase: cobM (KP004_17055).
(7) Cobalt-precorrin 5A => Cobalt-precorrin 5B. Cobalt-precorrin 5A + H2O <=> Cobalt-precorrin 5B + Acetaldehyde (R07772, EC 3.7.1.12). Catalysed by cobalt-precorrin 5A hydrolase: KP004_17050.
(8) Cobalt-precorrin 5B => Cobalt-precorrin 6. Cobalt-precorrin 5B + S-Adenosyl-L-methionine <=> Cobalt-precorrin 6 + S-Adenosyl-L-homocysteine (R07773, EC 2.1.1.195). Catalysed by cobalt-precorrin-5B (C1)-methyltransferase: KP004_17070.
(9) Cobalt-precorrin 6 => Cobalt-dihydro-precorrin 6. Reaction R05812.
(10) Cobalt-dihydro-precorrin 6 => Cobalt-precorrin 7. Cobalt-dihydro-precorrin 6 + S-Adenosyl-L-methionine <=> Cobalt-precorrin 7 + S-Adenosyl-L-homocysteine + CO2 (R07774, EC 2.1.1.196). Catalysed by precorrin-6B C5,15-methyltransferase / cobalt-precorrin-6B C5,C15-methyltransferase: cbiE (KP004_17065).
(11) Cobalt-precorrin 7 => Cobalt-precorrin 8. Cobalt-precorrin 7 + S-Adenosyl-L-methionine <=> Cobalt-precorrin 8 + S-Adenosyl-L-homocysteine (R07775, EC 2.1.1.289). Catalysed by precorrin-6B C5,15-methyltransferase / cobalt-precorrin-6B C5,C15-methyltransferase: cbiE.
(12) Cobalt-precorrin 8 <=> Cobyrinate (R05814, EC 5.4.99.60). Catalysed by precorrin-8X/cobalt-precorrin-8 methylmutase: KP004_17075.
(13) Cobyrinate => Cob(II)yrinate a,c diamide. Cobyrinate + 2 L-Glutamine + 2 ATP + 2 H2O <=> Cob(II)yrinate a,c diamide + 2 L-Glutamate + 2 ADP + 2 Orthophosphate (R05815, EC 6.3.5.11). Catalysed by cobyrinic acid a,c-diamide synthase: KP004_18210.

[Reaction sequence 4 (genes listed for only part of it)]
(1) L-Glutamate => L-Glutamyl-tRNA(Glu). tRNA(Glu) + L-Glutamate + ATP <=> L-Glutamyl-tRNA(Glu) + Diphosphate + AMP (R05578, EC 6.1.1.17). Catalysed by glutamyl-tRNA synthetase: gltX (KP004_10350).
(2) L-Glutamyl-tRNA(Glu) => (S)-4-Amino-5-oxopentanoate. Reaction R04109 (hemA), as in step 1 of reaction sequence 2.
(3) (S)-4-Amino-5-oxopentanoate => 5-Aminolevulinate. Reaction R02272 (KP004_09040, hemL), as in step 2 of reaction sequence 2.
(4) 5-Aminolevulinate => Porphobilinogen. Reaction R00036 (hemB), as in step 3 of reaction sequence 2.
(5) Porphobilinogen => Hydroxymethylbilane. Reaction R00084 (hemC), as in step 4 of reaction sequence 2.
(6) Hydroxymethylbilane => Uroporphyrinogen III. Reaction R03165 (cobA), as in step 5 of reaction sequence 2.
(7) Uroporphyrinogen III => Coproporphyrinogen III. Uroporphyrinogen III <=> Coproporphyrinogen III + 4 CO2 (R03197, EC 4.1.1.37). Catalysed by uroporphyrinogen decarboxylase: hemE (KP004_19675).
(8) Coproporphyrinogen III => Protoporphyrinogen IX. Reaction R03220 or R06895.
(9) Protoporphyrinogen IX => Protoporphyrin. Protoporphyrinogen IX + 3 Oxygen <=> Protoporphyrin + 3 Hydrogen peroxide (R03222, EC 1.3.3.4). Catalysed by protoporphyrinogen/coproporphyrinogen III oxidase: KP004_20560.
(10) Protoporphyrin => Heme. Protoporphyrin + Fe2+ <=> Heme + 2 H+ (R00310, EC 4.98.1.1). Catalysed by protoporphyrin/coproporphyrin ferrochelatase: hemH (KP004_19790).

[Reaction sequence 5 (genes listed for only part of it)]
(1) L-Glutamyl-tRNA(Glu) => (S)-4-Amino-5-oxopentanoate. Reaction R04109 (hemA), as in step 1 of reaction sequence 2.
(2) (S)-4-Amino-5-oxopentanoate => 5-Aminolevulinate. Reaction R02272 (KP004_09040, hemL), as in step 2 of reaction sequence 2.
(3) 5-Aminolevulinate => Porphobilinogen. Reaction R00036 (hemB), as in step 3 of reaction sequence 2.
(4) Porphobilinogen => Hydroxymethylbilane. Reaction R00084 (hemC), as in step 4 of reaction sequence 2.
(5) Hydroxymethylbilane => Uroporphyrinogen III. Reaction R03165 (cobA), as in step 5 of reaction sequence 2.
(6) Uroporphyrinogen III => Coproporphyrinogen III. Reaction R03197 (hemE), as in step 7 of reaction sequence 4.
(7) Coproporphyrinogen III => Coproporphyrin III. Coproporphyrinogen III + 3 Oxygen <=> Coproporphyrin III + 3 Hydrogen peroxide (R04178, EC 1.3.3.15). Catalysed by protoporphyrinogen/coproporphyrinogen III oxidase: KP004_20560.
(8) Coproporphyrin III => Fe-coproporphyrin III. Fe-coproporphyrin III + 2 H+ <=> Coproporphyrin III + Fe2+ (R11329, EC 4.99.1.9). Catalysed by protoporphyrin/coproporphyrin ferrochelatase: hemH.
(9) Fe-coproporphyrin III => Heme. Reaction R11522.

[Reaction sequence 6 (genes listed for only part of it)]
(1) Uroporphyrinogen III => Precorrin 2. Reaction R03194 (cobA), as in step 6 of reaction sequence 2.
(2) Precorrin 2 => Precorrin 3A. S-Adenosyl-L-methionine + Precorrin 2 <=> S-Adenosyl-L-homocysteine + Precorrin 3A + H+ (R03948, EC 2.1.1.130). Catalysed by precorrin-2/cobalt-factor-2 C20-methyltransferase: cobI.
(3) Precorrin 3A => Precorrin 3B. Reaction R05217.
(4) Precorrin 3B => Precorrin 4. Reaction R05180.
(5) Precorrin 4 => Precorrin 5. S-Adenosyl-L-methionine + Precorrin 4 <=> S-Adenosyl-L-homocysteine + Precorrin 5 (R05181, EC 2.1.1.133). Catalysed by precorrin-4/cobalt-precorrin-4 C11-methyltransferase: cobM.
(6) Precorrin 5 => Precorrin 6X. Reaction R05219.
(7) Precorrin 6X => Precorrin 6Y. Reaction R05150.
(8) Precorrin 6Y => Precorrin 8X. 2 S-Adenosyl-L-methionine + Precorrin 6Y <=> 2 S-Adenosyl-L-homocysteine + Precorrin 8X + CO2 (R05149, EC 2.1.1.132). Catalysed by precorrin-6B C5,15-methyltransferase / cobalt-precorrin-6B C5,C15-methyltransferase: cbiE.
(9) Precorrin 8X <=> Hydrogenobyrinate (R05177, EC 5.4.99.61). Catalysed by precorrin-8X/cobalt-precorrin-8 methylmutase: KP004_17075.
(10) Hydrogenobyrinate => Hydrogenobyrinate a,c diamide. Hydrogenobyrinate + 2 L-Glutamine + 2 ATP + 2 H2O <=> Hydrogenobyrinate a,c diamide + 2 Orthophosphate + 2 L-Glutamate + 2 ADP (R05224, EC 6.3.5.9). Catalysed by cobyrinic acid a,c-diamide synthase: KP004_18210.
(11) Hydrogenobyrinate a,c diamide => Cob(II)yrinate a,c diamide. Reaction R05227.

[Further reactions]
* Fe-coproporphyrin III => Heme. Fe-coproporphyrin III + 2 S-Adenosyl-L-methionine <=> Heme + 2 CO2 + 2 5'-Deoxyadenosine + 2 L-Methionine (R12002, EC 1.3.98.6). Catalysed by AdoMet-dependent heme synthase: KP004_19670.
* Cob(I)yrinate a,c diamide => Adenosyl cobyrinate a,c diamide. Cob(I)yrinate a,c diamide + ATP <=> Adenosyl cobyrinate a,c diamide + Triphosphate (R05220, EC 2.5.1.17). Catalysed by cob(I)alamin adenosyltransferase: cobO.
* Uroporphyrinogen I => Coproporphyrinogen I. Uroporphyrinogen I <=> Coproporphyrinogen I + 4 CO2 (R04972, EC 4.1.1.37). Catalysed by uroporphyrinogen decarboxylase: hemE.
* 13(1)-Oxo-magnesium-protoporphyrin IX 13-monomethyl ester => Divinylprotochlorophyllide. 13(1)-Oxo-magnesium-protoporphyrin IX 13-monomethyl ester + S-Adenosyl-L-methionine <=> Divinylprotochlorophyllide + 5'-Deoxyadenosine + L-Methionine (R06270, EC 1.21.98.3). Catalysed by anaerobic magnesium-protoporphyrin IX monomethyl ester cyclase: KP004_16655, KP004_16725, KP004_16730.
* 13(1)-Hydroxy-magnesium-protoporphyrin IX 13-monomethyl ester => 13(1)-Oxo-magnesium-protoporphyrin IX 13-monomethyl ester. 13(1)-Hydroxy-magnesium-protoporphyrin IX 13-monomethyl ester + S-Adenosyl-L-methionine <=> 13(1)-Oxo-magnesium-protoporphyrin IX 13-monomethyl ester + 5'-Deoxyadenosine + L-Methionine (R06269, EC 1.21.98.3). Catalysed by anaerobic magnesium-protoporphyrin IX monomethyl ester cyclase: KP004_16655, KP004_16725, KP004_16730.
* Magnesium protoporphyrin monomethyl ester => 13(1)-Hydroxy-magnesium-protoporphyrin IX 13-monomethyl ester. Magnesium protoporphyrin monomethyl ester + S-Adenosyl-L-methionine + H2O <=> 13(1)-Hydroxy-magnesium-protoporphyrin IX 13-monomethyl ester + 5'-Deoxyadenosine + L-Methionine (R06268, EC 1.21.98.3). Catalysed by anaerobic magnesium-protoporphyrin IX monomethyl ester cyclase: KP004_16655, KP004_16725, KP004_16730.
* Fe2+ => Fe3+. Oxygen + 4 Fe2+ + 4 H+ <=> 4 Fe3+ + 2 H2O (R00078, EC 1.16.3.1). Catalysed by bacterioferritin: bfr (KP004_01530), KP004_11665.
* Heme => Heme O. Heme + H2O + trans,trans-Farnesyl diphosphate <=> Heme O + Diphosphate (R07411, EC 2.5.1.141). Catalysed by heme o synthase: KP004_19830.
* Cob(I)alamin => Cobamide coenzyme. ATP + Cob(I)alamin <=> Triphosphate + Cobamide coenzyme (R01492, EC 2.5.1.17). Catalysed by cob(I)alamin adenosyltransferase: cobO.
* L-Threonine O-3-phosphate => D-1-Aminopropan-2-ol O-phosphate. L-Threonine O-3-phosphate <=> D-1-Aminopropan-2-ol O-phosphate + CO2 (R06530, EC 4.1.1.81). Catalysed by threonine-phosphate decarboxylase: cobD (KP004_17035).
* Cobinamide => Adenosyl cobinamide. ATP + Cobinamide <=> Triphosphate + Adenosyl cobinamide (R07268, EC 2.5.1.17). Catalysed by cob(I)alamin adenosyltransferase: cobO.
* Aminoimidazole ribotide => 5-Hydroxybenzimidazole. Aminoimidazole ribotide + S-Adenosyl-L-methionine + Reduced acceptor <=> 5-Hydroxybenzimidazole + 5'-Deoxyadenosine + L-Methionine + Formate + Ammonia + Orthophosphate + Acceptor (R11919, EC 4.1.99.23). Catalysed by 5-hydroxybenzimidazole synthase: thiC (KP004_18205).

Name of this pathway: Porphyrin metabolism - Geomonas oryzisoli
KEGG pathway ger00860
Class: Metabolism > Metabolism of cofactors and vitamins

[Modules complete in this genome]
* Cobalamin biosynthesis, cobyrinate a,c-diamide => cobalamin (M00122)
* Siroheme biosynthesis, glutamyl-tRNA => siroheme (M00846)
